EMBL GEMs Herbaspirillum seropedicae Z67: Reactions with no subsystem
Organism: Herbaspirillum seropedicae Z67
13 reactions and 10 genes.

1. Alcohol dehydrogenase (propanol), EC 1.1.1.202
   NAD+ + 1-Propanol <=> H+ + NADH + Propanal  (cytosol)
   Genes: ACP92_RS00725 [WP_013232195_1]

2. Arsenate reductase (thioredoxin), EC 1.20.4.4
   Arsenate + Reduced thioredoxin => Arsenite + H2O + Oxidized thioredoxin  (cytosol)

3. Oxygen Independent coproporphyrinogen-III oxidase
   2 S-Adenosyl-L-methionine + Coproporphyrinogen III + 2 NADPH + 2 Ferredoxin (oxidized form 4:2) => 2 CO2 + 2 5'-Deoxyadenosine + 2 H+ + 2 L-Methionine + 2 NADP+ + Protoporphyrinogen IX + 2 Ferredoxin (reduced form 4:2)  (cytosol)
   Genes: ACP92_RS01495 [WP_013232350_1]

4. Biomass reaction
   0.000215957 10-Formyltetrahydrofolate + 0.497466 L-Alanine + 0.000215957 S-Adenosyl-L-methionine + 0.286451 L-Arginine + 0.233442 L-Asparagine + 0.233442 L-Aspartate + 52.4155 ATP + 0.00504062 Calcium + 0.00504062 Chloride + 0.000557809 CoA + 9.68419e-05 Co2+ + 0.129292 CTP + 0.000686609 Cu2+ + 0.0886878 L-Cysteine + 0.0253397 DATP + 0.0261638 DCTP + 0.0261638 DGTP + 0.0253397 DTTP + 0.000215957 FAD + 0.00650293 Fe2+ + 0.00756142 Fe3+ + 0.254849 L-Glutamine + 0.254849 L-Glutamate + 0.59329 Glycine + 0.208303 GTP + 47.0666 H2O + 0.0917461 L-Histidine + 0.281354 L-Isoleucine + 0.189029 Potassium + 0.436303 L-Leucine + 0.332324 L-Lysine + 0.148832 L-Methionine + 0.00840103 Magnesium + 0.000215957 5,10-Methylenetetrahydrofolate + 0.000669178 Mn2+ + 9.68419e-05 Menaquinol 8 + 0.00177318 NAD+ + 0.000432883 NADP+ + 0.179414 L-Phenylalanine + 0.214074 L-Proline + 0.000215957 Pyridoxal 5'-phosphate + 0.000215957 Riboflavin + 0.208977 L-Serine + 0.004201 Sulfate + 0.000215957 5,6,7,8-Tetrahydrofolate + 0.000215957 Thiamine diphosphate + 0.245675 L-Threonine + 0.0550478 L-Tryptophan + 0.133541 L-Tyrosine + 0.0968419 Undecaprenyl-diphospho-N-acetylmuramoyl-(N-acetylglucosamine)-L-ala-D-glu-meso-2,6-diaminopimeloyl-D-ala-D-ala + 0.139553 UTP + 0.409798 L-Valine + 0.000330231 Zinc => 52.2462 ADP + 52.2462 H+ + 52.242 Phosphate + 0.749462 Diphosphate  (cytosol)

5. CYSS2, EC 2.5.1.47
   O-Acetyl-L-serine + Thiosulfate => Acetate + S-Sulfo-L-cysteine  (cytosol)
   Genes: cysM [WP_013233013_1]

6. 3 hydroxyacyl CoA dehydratase  3 hydroxydodecanoyl CoA
   (S)-3-Hydroxydodecanoyl-CoA <=> H2O + Trans Dodec 2 enoyl CoA  (cytosol)
   Genes: ACP92_RS12715 [WP_013234527_1]

7. Glutaredoxin reductase, EC 1.8.4.2
   Glutaredoxin (oxidized) + 2 Reduced glutathione => Glutaredoxin (reduced) + Oxidized glutathione  (cytosol)
   Genes: grxC [WP_013232210_1] or grxD [WP_013235906_1]

8. Glutathione peroxidase
   Oxidized glutathione + 2 H2O <=> 2 Reduced glutathione + Hydrogen peroxide  (extracellular space)
   Genes: ACP92_RS18955 [WP_013235745_1]

9. 3 hydroxyacyl CoA dehydrogenase  acetoacetyl CoA
   Acetoacetyl-CoA + H+ + NADH <=> NAD+ + S 3 Hydroxybutyryl CoA  (cytosol)
   Genes: ACP92_RS01260 [WP_041309986_1]

10. 3 hydroxyacyl CoA dehydratase  3 hydroxybutanoyl CoA
   S 3 Hydroxybutyryl CoA <=> Crotonoyl-CoA + H2O  (cytosol)
   Genes: ACP92_RS12715 [WP_013234527_1]

11. 3-ketoacyl-CoA thiolase, EC 2.3.1.9
   3-Oxohexanoyl-CoA + CoA => Acetyl-CoA + Butanoyl-CoA  (cytosol)
   Genes: ACP92_RS04610 [WP_013232957_1]

12. Hydroxymethylglutaryl CoA synthase (ir), EC 2.3.3.10
   Acetoacetyl-CoA + Acetyl-CoA + H2O => CoA + H+ + Hydroxymethylglutaryl CoA  (cytosol)

13. Phosphoglycerate mutase, EC 5.4.2.12
   3-Phospho-D-glycerate <=> D-Glycerate 2-phosphate  (cytosol)
   Genes: ACP92_RS02035 [WP_013232455_1]

Genes: ACP92_RS00725, ACP92_RS01495, cysM, ACP92_RS12715, grxC, grxD, ACP92_RS18955, ACP92_RS01260, ACP92_RS04610, ACP92_RS02035